Organism: Rattus norvegicus

Receptors in cell-cell communication lists:
1. Npffr1 (Neuropeptide FF receptor 1): listed by ConnectomeDB2025; inferred from the human pair; PMID 23911743
2. Npffr2 (Neuropeptide FF receptor 2): listed by ConnectomeDB2025; inferred from the human pair; PMID 23911743
3. Prlhr (Prolactin-releasing peptide receptor): listed by ConnectomeDB2025; inferred from the human pair; PMID 11030716, 9607765

Ligand: Prlh
Protein name: Prolactin-releasing peptide